Organism: Kluyvera georgiana ATCC 51603. Proteins placed by automatic annotation (unreviewed entries).

Sub-pathway: (R)-pantoate from 3-methyl-2-oxobutanoate
Step 1 of 2: 3-methyl-2-oxobutanoate hydroxymethyltransferase (EC 2.1.2.11). Genes: panB (M989_03561, A0A1B7JM54)
  (6R)-5,10-methylene-5,6,7,8-tetrahydrofolate + 3-methyl-2-oxobutanoate + H2O = 2-dehydropantoate + (6S)-5,6,7,8-tetrahydrofolate [RHEA:11824]
Step 2 of 2: 2-dehydropantoate 2-reductase (EC 1.1.1.169). Genes: M989_03805 (A0A1B7JIS8)
  (R)-pantoate + NADP(+) = 2-dehydropantoate + NADPH + H(+) [RHEA:16233]

Sub-pathway: beta-alanine from L-aspartate
Step 1 of 1: aspartate 1-decarboxylase (EC 4.1.1.11). Genes: panD (M989_03559, A0A1B7JM51)
  L-aspartate + H(+) = beta-alanine + CO2 [RHEA:19497]

Sub-pathway: (R)-pantothenate from (R)-pantoate and beta-alanine
Step 1 of 1: pantoate--beta-alanine ligase (AMP-forming) (EC 6.3.2.1). Genes: panC (M989_03560, A0A1B7JM42)
  (R)-pantoate + beta-alanine + ATP = (R)-pantothenate + AMP + diphosphate + H(+) [RHEA:10912]

Pathway: (R)-pantothenate biosynthesis (cofactor biosynthesis) in Kluyvera georgiana ATCC 51603.
